# RTN4RL1
Organism: Macaca mulatta

Receptors in cell-cell communication lists:
- ADGRB1: listed by ConnectomeDB2025; inferred from the human pair; PMID 30477585, 34758294
- ADGRB3: listed by ConnectomeDB2025; inferred from the human pair; PMID 34758294